Minicystis-rosea (paromita98/RECONSTRUCTION-OF-GENOME-SCALE-METABOLIC-MODEL): 4-ethylphenol degradation (anaerobic)
Organism: Minicystis rosea
19 reactions and 2 genes.

1. Succinyl-CoA:acetyl-CoA C-acyltransferase, EC 2.3.1.16
   CoA + 3-Oxoadipyl-CoA => Acetyl-CoA + Succinyl-CoA  (cytosol)
   Genes: NZ_CP016211_1_11582027_11580759 or NZ_CP016211_1_11746263_11747450

2. acetyl-CoA:propanoyl-CoA 2-C-acetyltransferase, EC 2.3.1.16
   Acetyl-CoA + Propionyl-CoA <=> CoA + 2-Methylacetoacetyl-CoA  (cytosol)
   Genes: NZ_CP016211_1_11582027_11580759 or NZ_CP016211_1_11746263_11747450

3. butanoyl-CoA:acetyl-CoA C-butanoyltransferase, EC 2.3.1.16, 2.3.1.9
   Acetyl-CoA + Butyryl-CoA <=> CoA + 3-Oxohexanoyl-CoA  (cytosol)
   Genes: NZ_CP016211_1_11582027_11580759 or NZ_CP016211_1_11746263_11747450

4. Octanoyl-CoA:acetyl-CoA C-acyltransferase, EC 2.3.1.16
   Acetyl-CoA + Octanoyl-CoA <=> CoA + 3-Oxodecanoyl-CoA  (cytosol)
   Genes: NZ_CP016211_1_11582027_11580759 or NZ_CP016211_1_11746263_11747450

5. myristoyl-CoA:acetylCoA C-myristoyltransferase, EC 2.3.1.16
   Acetyl-CoA + Myristoyl-CoA <=> CoA + 3-Oxopalmitoyl-CoA  (cytosol)
   Genes: NZ_CP016211_1_11582027_11580759 or NZ_CP016211_1_11746263_11747450

6. Decanoyl-CoA:acetyl-CoA C-acyltransferase, EC 2.3.1.16
   Acetyl-CoA + Decanoyl-CoA <=> CoA + 3-Oxododecanoyl-CoA  (cytosol)
   Genes: NZ_CP016211_1_11582027_11580759 or NZ_CP016211_1_11746263_11747450

7. Hexanoyl-CoA:acetyl-CoA C-acyltransferase, EC 2.3.1.16
   Acetyl-CoA + Hexanoyl-CoA <=> CoA + 3-Oxooctanoyl-CoA  (cytosol)
   Genes: NZ_CP016211_1_11582027_11580759 or NZ_CP016211_1_11746263_11747450

8. rxn03796, EC 2.3.1.16
   CoA + Benzoyl acetyl-CoA <=> H+ + Acetyl-CoA + Benzoyl-CoA  (cytosol)
   Genes: NZ_CP016211_1_11582027_11580759 or NZ_CP016211_1_11746263_11747450

9. Acyl-CoA:acetyl-CoA C-acyltransferase, EC 2.3.1.16
   Acetyl-CoA + Acyl-CoA <=> CoA + 3-Oxoacyl-CoA  (cytosol)
   Genes: NZ_CP016211_1_11582027_11580759 or NZ_CP016211_1_11746263_11747450

10. Lauroyl-CoA:acetyl-CoA C-acyltransferase, EC 2.3.1.16
   Acetyl-CoA + Lauroyl-CoA <=> CoA + 3-Oxotetradecanoyl-CoA  (cytosol)
   Genes: NZ_CP016211_1_11582027_11580759 or NZ_CP016211_1_11746263_11747450

11. rxn07681, EC 2.3.1.16
   Acetyl-CoA + OPC6-CoA <=> CoA + 3-Oxo-OPC8-CoA  (cytosol)
   Genes: NZ_CP016211_1_11582027_11580759 or NZ_CP016211_1_11746263_11747450

12. rxn07685, EC 2.3.1.16
   Acetyl-CoA + OPC4-CoA <=> CoA + 3-Oxo-OPC6-CoA  (cytosol)
   Genes: NZ_CP016211_1_11582027_11580759 or NZ_CP016211_1_11746263_11747450

13. rxn07689, EC 2.3.1.16
   Acetyl-CoA + (+)-7-Isojasmonic acid CoA <=> CoA + 3-Oxo-OPC4-CoA  (cytosol)
   Genes: NZ_CP016211_1_11582027_11580759 or NZ_CP016211_1_11746263_11747450

14. rxn07727, EC 2.3.1.16
   Acetyl-CoA + (4Z,7Z,10Z,13Z,16Z,19Z)-Docosahexaenoyl-CoA <=> CoA + (6Z,9Z,12Z,15Z,18Z,21Z)-3-Oxotetracosahexa-6,9,12,15,18,21-enoyl-CoA  (cytosol)
   Genes: NZ_CP016211_1_11582027_11580759 or NZ_CP016211_1_11746263_11747450

15. rxn07743, EC 2.3.1.16
   Acetyl-CoA + (4Z,7Z,10Z,13Z,16Z)-Docosapentaenoyl-CoA <=> CoA + (6Z,9Z,12Z,15Z,18Z)-3-Oxotetracosapenta-6,9,12,15,18-enoyl-CoA  (cytosol)
   Genes: NZ_CP016211_1_11582027_11580759 or NZ_CP016211_1_11746263_11747450

16. 7-methyl-3-oxo-6-octenoyl-CoA:acetyl-CoA C-acyltransferase, EC 2.3.1.16
   CoA + 7-Methyl-3-oxo-6-octenoyl-CoA <=> Acetyl-CoA + 5-Methylhex-4-enoyl-CoA  (cytosol)
   Genes: NZ_CP016211_1_11582027_11580759 or NZ_CP016211_1_11746263_11747450

17. 3-methylcrotonyl-CoA:acetyl-CoA C-acyltransferase, EC 2.3.1.16
   CoA + 5-Methyl-3-oxo-4-hexenoyl-CoA <=> H+ + Acetyl-CoA + Dimethylacryloyl-CoA  (cytosol)
   Genes: NZ_CP016211_1_11582027_11580759 or NZ_CP016211_1_11746263_11747450

18. acetyl-CoA C-acyltransferase, putative / 3-ketoacyl-CoA thiolase, putative, EC 2.3.1.16
   CoA + 3alpha,7alpha-Dihydroxy-5beta-24-oxocholestanoyl-CoA => Propionyl-CoA + Chenodeoxyglycocholoyl-CoA  (cytosol)
   Genes: NZ_CP016211_1_11582027_11580759 or NZ_CP016211_1_11746263_11747450

19. 3-ketoacyl-CoA thiolase, EC 2.3.1.16
   CoA + 3-Oxostearoyl-CoA => H+ + Acetyl-CoA + Palmitoyl-CoA  (cytosol)
   Genes: NZ_CP016211_1_11582027_11580759 or NZ_CP016211_1_11746263_11747450

Genes: NZ_CP016211_1_11582027_11580759, NZ_CP016211_1_11746263_11747450